EMBL GEMs Methylophilus rhizosphaerae CBMB127: NAD Metabolism
Organism: Methylophilus rhizosphaerae CBMB127
4 reactions and 3 genes.
The model file names no subsystems; reactions are grouped by the subsystem or pathway that their identifiers have in BiGG, VMH, KEGG or MetaCyc, so a group may be only a fragment of its pathway.

1. Nicotinate-mononucleotide adenylyltransferase (NADS2), EC 6.3.5.1
   ATP + Deamino-NAD+ + L-Glutamine + H2O → AMP + L-Glutamate + H+ + NAD+ + Diphosphate  (cytosol)
   Genes: WP_091469646.1

2. Nicotinamide ribonucleotide phosphohydrolase (NMNHYD), EC 3.1.3.5
   H2O + NMN → Phosphate + N Ribosylnicotinamide C11H15N2O5  (cytosol)
   Genes: WP_091469635.1 or WP_091471873.1

3. Nucleotide phosphatase (NP1), EC 2.4.2.1
   H+ + Nicotinate + Alpha-D-Ribose 1-phosphate → Phosphate + Nicotinate D-ribonucleoside  (cytosol)

4. Nicotinate D-ribonucleotide synthase (ATP) (NICRNS), EC 2.7.1.173
   ATP + Nicotinate D-ribonucleoside → ADP + H+ + Nicotinate D-ribonucleotide  (cytosol)
   Genes: WP_091469635.1 or WP_091471873.1